Ascorbate and aldarate metabolism - Haloferax larsenii
KEGG pathway hls00053
Organism: Haloferax larsenii (Prokaryotes > Archaea > Methanobacteriota > Haloferax)
Genes are placed on KEGG's reference pathway by orthology. The organism may not use every step.
Class: Metabolism > Carbohydrate metabolism

## Reactions
* UDP-glucose => UDP-glucuronate. UDP-glucose + H2O + 2 NAD+ <=> UDP-glucuronate + 2 NADH + 2 H+ (R00286, EC 1.1.1.22). Catalysed by UDPglucose 6-dehydrogenase: KU306_12735.
* D-Glucuronolactone <=> D-Glucarate. D-Glucuronolactone + NAD+ + 2 H2O <=> D-Glucarate + NADH + H+ (R02957, EC 1.2.1.3). Catalysed by aldehyde dehydrogenase (NAD+): KU306_10640.
* 2,5-Dioxopentanoate <=> 2-Oxoglutarate. 2,5-Dioxopentanoate + NADP+ + H2O <=> 2-Oxoglutarate + NADPH + H+ (R00264, EC 1.2.1.3). Catalysed by aldehyde dehydrogenase (NAD+): KU306_10640.
